Organism: Glycine max
Source: MapMan bin assignment (MapMan store resource 533)

Clathrin coated (CCV) machinery (136):
- glyma.02g213600
- glyma.02g311400
- glyma.06g029800
- glyma.11g095500
- glyma.16g137500
- glyma.18g193000
- glyma.20g040300
- LOC100305755 (uncharacterized LOC100305755)
- LOC100306047 (uncharacterized LOC100306047)
- LOC100306122 (clathrin adaptor protein complex small subunit)
- LOC100306313 (uncharacterized LOC100306313)
- LOC100306517 (uncharacterized LOC100306517)
- LOC100499666 (putative AP-1 complex subunit sigma-2)
- LOC100500054 (uncharacterized LOC100500054)
- LOC100500378 (uncharacterized LOC100500378)
- LOC100776140 (clathrin interactor EPSIN 2)
- LOC100776763 (clathrin heavy chain 1)
- LOC100776929 (putative clathrin assembly protein At2g01600)
- LOC100777111 (auxilin-related protein 2)
- LOC100777258 (uncharacterized LOC100777258)
- LOC100777522 (beta-adaptin-like protein C)
- LOC100777567 (uncharacterized LOC100777567)
- LOC100778846 (clathrin heavy chain 1)
- LOC100778966 (dynamin-2B)
- LOC100779276 (AP-4 complex subunit epsilon)
- LOC100779375 (auxilin-related protein 2)
- LOC100779465 (AP-4 complex subunit sigma)
- LOC100780202 (AP-4 complex subunit epsilon)
- LOC100780580 (clathrin interactor EPSIN 2)
- LOC100781055 (TSET complex member tstD)
- LOC100781324 (protein TPLATE)
- LOC100781426 (auxilin-related protein 2)
- LOC100781636 (uncharacterized LOC100781636)
- LOC100781795 (clathrin adaptor complex small subunit superfamily protein)
- LOC100782926 (AP-3 complex subunit mu)
- LOC100782939 (auxilin-like protein 1)
- LOC100783050 (clathrin light chain 1)
- LOC100783052 (AP-3 complex subunit delta)
- LOC100783084 (putative clathrin assembly protein At5g57200)
- LOC100784075 (epidermal growth factor receptor substrate 15-like 1)
- LOC100784577 (beta-adaptin-like protein C)
- LOC100784651 (clathrin heavy chain 2)
- LOC100784950 (protein MODIFIED TRANSPORT TO THE VACUOLE 1)
- LOC100785000 (putative clathrin assembly protein At1g25240)
- LOC100785717 (putative clathrin assembly protein At1g03050)
- LOC100786060 (putative clathrin assembly protein At5g57200)
- LOC100786617 (clathrin heavy chain 2)
- LOC100786715 (clathrin heavy chain 2)
- LOC100786844 (uncharacterized LOC100786844)
- LOC100787076 (putative clathrin assembly protein At2g25430)
- LOC100787122 (protein TPLATE)
- LOC100787845 (uncharacterized LOC100787845)
- LOC100788673 (clathrin light chain 1)
- LOC100788902 (uncharacterized LOC100788902)
- LOC100789110 (clathrin interactor EPSIN 1)
- LOC100789330 (AP-5 complex subunit beta-1)
- LOC100789477 (AP-1 complex subunit mu-2)
- LOC100790260 (AP-2 complex subunit mu)
- LOC100790466 (protein MODIFIED TRANSPORT TO THE VACUOLE 1)
- LOC100791605 (AP-3 complex subunit mu)
- LOC100792918 (auxilin-related protein 1)
- LOC100793159 (epidermal growth factor receptor substrate 15-like 1)
- LOC100793418 (auxilin-related protein 2)
- LOC100793930 (AP-2 complex subunit alpha-1)
- LOC100794160 (putative clathrin assembly protein At2g01600)
- LOC100794495 (epidermal growth factor receptor substrate 15-like 1)
- LOC100795978 (auxilin-like protein 1)
- LOC100796067 (AP-5 complex subunit zeta-1)
- LOC100796656 (putative clathrin assembly protein At2g01600)
- LOC100796749 (clathrin coat assembly protein AP180)
- LOC100797148 (uncharacterized LOC100797148)
- LOC100798273 (AP-2 complex subunit alpha-1)
- LOC100798346 (dynamin-2B)
- LOC100799191 (AP-3 complex subunit mu-1-like)
- LOC100799406 (probable clathrin assembly protein At4g32285)
- LOC100800322 (putative clathrin assembly protein At1g25240)
- LOC100800891 (auxilin-like protein 1)
- LOC100800909 (putative clathrin assembly protein At5g35200)
- LOC100800916 (AP-2 complex subunit mu)
- LOC100800985 (AP-4 complex subunit mu)
- LOC100801068 (AP-1 complex subunit mu-2)
- LOC100801153 (beta-adaptin-like protein A)
- LOC100801171 (AP-5 complex subunit beta-1)
- LOC100801416 (uncharacterized LOC100801416)
- LOC100802164 (AP-1 complex subunit gamma-2)
- LOC100802224 (clathrin heavy chain 1)
- LOC100802718 (AP3-complex subunit beta-A)
- LOC100803282 (putative clathrin assembly protein At2g25430)
- LOC100803368 (protein MODIFIED TRANSPORT TO THE VACUOLE 1)
- LOC100803452 (AP-2 complex subunit mu)
- LOC100804267 (uncharacterized LOC100804267)
- LOC100804284 (uncharacterized LOC100804284)
- LOC100805441 (uncharacterized LOC100805441)
- LOC100805443 (uncharacterized LOC100805443)
- LOC100805865 (clathrin interactor EPSIN 2)
- LOC100806345 (AP3-complex subunit beta-A)
- LOC100806914 (AP-4 complex subunit epsilon)
- LOC100807007 (beta-adaptin-like protein C)
- LOC100807075 (AP-4 complex subunit mu)
- LOC100808175 (AP-1 complex subunit mu-2)
- LOC100808189 (clathrin heavy chain 1)
- LOC100808441 (putative clathrin assembly protein At4g02650)
- LOC100808804 (clathrin light chain 1)
- LOC100809198 (clathrin interactor EPSIN 1)
- LOC100809385 (dynamin-2A)
- LOC100809730 (beta-adaptin-like protein A)
- LOC100809800 (AP-1 complex subunit mu-2)
- LOC100810513 (AP-1 complex subunit sigma-1)
- LOC100812794 (putative clathrin assembly protein At1g03050)
- LOC100813474 (uncharacterized LOC100813474)
- LOC100813540 (AP-5 complex subunit mu)
- LOC100813550 (uncharacterized LOC100813550)
- LOC100813981 (clathrin interactor EPSIN 2)
- LOC100814144 (auxilin-related protein 2)
- LOC100814886 (putative clathrin assembly protein At1g25240)
- LOC100815152 (AP-1 complex subunit gamma-2)
- LOC100815221 (AP-3 complex subunit delta)
- LOC100815239 (putative clathrin assembly protein At5g35200)
- LOC100815975 (putative clathrin assembly protein At4g25940)
- LOC100816942 (auxilin-like protein 1)
- LOC100817075 (AP-1 complex subunit gamma-2)
- LOC100817245 (auxilin-like protein 1)
- LOC100817703 (clathrin light chain 1)
- LOC100818117 (clathrin light chain 1)
- LOC100818165 (putative clathrin assembly protein At5g57200)
- LOC100818930 (actin cytoskeleton-regulatory complex protein pan1)
- LOC100819211 (AP-2 complex subunit mu)
- LOC100819573 (AP-4 complex subunit epsilon)
- LOC100820002 (J domain-containing protein required for chloroplast accumulation response 1)
- LOC100820241 (J domain-containing protein required for chloroplast accumulation response 1)
- LOC100820255 (clathrin light chain 1)
- LOC100820294 (dynamin-2A)
- LOC100820544 (uncharacterized LOC100820544)
- LOC102669023 (putative clathrin assembly protein At1g25240)
- LOC102670419 (protein MODIFIED TRANSPORT TO THE VACUOLE 1)
- LOC547986 (clathrin heavy chain)

Tethering (247):
LOC100780863, LOC100819281, LOC100789765, LOC100799802, LOC100779729, LOC100777704, LOC100804711, LOC100801690, LOC100781501, LOC112998165, glyma.06g242500, LOC100800693, LOC100499822, LOC100805386, LOC100797794, LOC100806396, LOC100791359, LOC100789747, LOC100791062, LOC100775232, LOC100786904, LOC100818056, LOC100775990, LOC100795946, glyma.14g155300,
LOC100787614, LOC100779203, LOC100800345, LOC100793139, LOC100799521, LOC547878, LOC100789187, LOC100796142, LOC100814534, glyma.17g114400, LOC100775804, LOC100788476, LOC100809676, LOC100811679, LOC100499844, LOC100784316, LOC100775887, LOC100809527, LOC100786900, LOC100816795, LOC100305824, LOC100804340, glyma.09g063600, LOC100805928, LOC100799021,
LOC100810759, LOC100818700, LOC547654, LOC100787322, LOC100789039, LOC100792151, LOC100793002, LOC100785792, LOC100784639, LOC100805089, LOC100526880, LOC100794330, LOC100785104, LOC100793920, LOC100809869, LOC100812581, LOC100812482, LOC100804956, LOC100808518, LOC100807759, LOC100815700, LOC100794376, LOC100813062, LOC100527312, LOC100790955,
LOC100796980, LOC100809666, LOC100805185, LOC100810958, SRA2, LOC100780869, LOC100810943, LOC100787725, LOC100812423, LOC100810735, LOC100782619, LOC100785153, LOC100794919, LOC100782753, LOC100805995, LOC100779691, LOC100777017, LOC100819895, LOC100527726, LOC100816074, LOC100305642, LOC100817661, LOC100815793, LOC100810054, LOC100796204,
LOC100794989, LOC100803274, LOC100791150, GMR1, LOC100799887, LOC100809001, LOC100818891, glyma.12g049600, LOC100790708, LOC100815283, LOC100818801, LOC100808058, LOC100795939, LOC100790031, LOC100813181, glyma.13g153000, LOC100804947, LOC100807498, RAB7P, LOC100792686, LOC100527366, LOC100499980, LOC100305769, LOC100795309, LOC100777273,
LOC100799852, LOC100785710, glyma.09g084100, LOC100306448, LOC100783389, LOC100785217, glyma.01g202400, LOC100814725, LOC100779190, LOC100792187, LOC100787603, LOC100784107, LOC100306147, LOC100802162, LOC100792001, glyma.02g178200, LOC100792036, LOC100809867, RAB2, LOC100807900, LOC100499898, LOC100780673, LOC100787120, LOC100526887, LOC100778830,
LOC100813513, LOC100788152, LOC100780896, LOC100807251, LOC100781470, LOC100816501, LOC100781746, LOC100793557, LOC100786439, LOC100811758, LOC100818694, LOC100776049, LOC100793073, LOC100782628, LOC100799595, glyma.03g114400, GMR2, LOC100797461, LOC100305609, LOC100816268, LOC100527601, LOC100777041, LOC100810766, LOC100781547, LOC100790511,
LOC100788883, LOC100775609, LOC100783193, LOC100784816, LOC100808578, LOC100810011, LOC100500544, LOC100781889, LOC100795325, LOC100799270, LOC100789008, glyma.05g101100, LOC100791462, LOC100778374, LOC100795634, LOC100783534, LOC100816794, LOC100796823, LOC100820137, LOC102669622, LOC100797258, glyma.08g038900, LOC100803563, LOC100780720, LOC100813743,
LOC100793642, LOC100794537, LOC100789579, LOC100783333, LOC100805808, LOC100804273, LOC100815284, LOC100814949, glyma.u014000, LOC100817329, LOC100817378, LOC100789903, LOC100782008, LOC100787264, LOC100813403, LOC100527651, glyma.12g134900, LOC100812967, LOC100808045, LOC100527786, LOC100784850, LOC100527037, LOC100779149, LOC100812079, LOC100778100,
LOC100778662, LOC100499773, LOC100808333, LOC547655, LOC100793279, LOC100499740, LOC100804432, LOC121173763, LOC100785695, LOC100784538, LOC100305599, LOC100799871, LOC100803473, LOC100805342, LOC100799439, LOC100500172, LOC100794255, glyma.02g123300, LOC100785775, LOC100777799, LOC100814360, LOC100818676

Target membrane fusion (137):
glyma.19g106100, LOC100809258, SNAP14, LOC100795077, glyma.19g162700, LOC100780787, LOC100780765, LOC100499670, LOC100781950, LOC100796477, LOC100799465, LOC100799493, LOC100799609, LOC100818999, LOC100809874, LOC100791583, glyma.04g166200, LOC100527252, LOC100801587, glyma.04g097000, LOC100811494, glyma.02g282800, LOC100782049, LOC100815385, SNAP02,
LOC100305690, LOC100801744, LOC100808089, LOC100782666, LOC100786259, LOC100810727, LOC100527319, SNAP09, GOS12, LOC100500007, LOC100811200, LOC100786529, LOC100804314, LOC100805869, LOC100808718, LOC100789613, LOC100793323, LOC112997615, LOC100814264, LOC100802965, LOC100777383, LOC100800991, LOC100795552, LOC100806307, LOC100819710,
LOC100806698, SNAP18, LOC100789659, LOC100790221, VAMP721D, LOC100810956, LOC100786616, LOC100820382, LOC100781527, LOC100793612, LOC100500028, LOC100500329, glyma.14g060800, LOC100780958, LOC100800411, LOC100787783, LOC100779708, LOC100816145, LOC100807404, LOC100779259, LOC100788811, LOC100790368, LOC100777961, LOC100794038, LOC100793347,
LOC100782188, LOC100787141, LOC100782786, LOC100796741, LOC100792743, LOC100812474, LOC100810149, LOC100814836, LOC100778540, LOC100780306, LOC100797885, LOC100806781, LOC100779801, LOC100778493, LOC100795447, glyma.10g118300, LOC100819272, LOC100808430, LOC100804155, LOC100777251, LOC100795925, LOC100785456, glyma.09g097700, LOC100777402, glyma.07g025100,
LOC100786244, LOC100807669, LOC100781569, glyma.05g079200, glyma.17g199500, LOC100777534, LOC100797056, LOC100306642, LOC100814718, LOC100793138, LOC100306329, LOC100778011, LOC100793060, LOC100803902, LOC100799016, LOC100803251, LOC100811900, LOC547656, LOC100794076, LOC100804448, LOC100779110, LOC100817729, LOC100786429, LOC100776508, LOC100818014,
LOC100500645, LOC100803941, LOC100791847, LOC100796579, LOC100820063, LOC100816016, SNAP11, LOC100500358, LOC100500089, LOC100803629, LOC100787129, LOC100789318

MapMan bin: Vesicle trafficking > multi-pathway trafficking regulation
Identifier: 22.5
Parent bin: Vesicle trafficking
Child terms with annotated genes: Vesicle trafficking > multi-pathway trafficking regulation > clathrin coated vesicle (CCV) machinery (136); Vesicle trafficking > multi-pathway trafficking regulation > vesicle tethering (247); Vesicle trafficking > multi-pathway trafficking regulation > target membrane fusion (137)
